Organism: Rattus norvegicus (translated from human by orthology)

Regulation collected from pathway and interaction resources:
- Cdk1 (Cyclin-dependent kinase 1) activates or inhibits [this gene product] [ACSN, HINT, HPRD, Kinexus, NetworKIN, PhosphoPoint, PhosphoSite, REACH, RLIMS-P, SIGNOR, SPIKE, Sparser, Wang, dbPTM, iPTMnet, phosphoELM; PMID 10373560, 12124778, 12814430, 15037762, 15070733, 15279786, 15917306, 16123593, 17303408, 17660363, 18590585, 19652693, 7575488, 7681363, 8348613, 8515817, 9001210, 9268380, 11751453, 19858290, 27196765, 10564259, 12186947, 8428596, 16085715, 17570479, 23051732, 19489726, 30067982, 18285803]
- Chek1 (Serine/threonine-protein kinase Chk1) activates (majority of sources) or inhibits [this gene product] [ACSN, KEGG-MEDICUS, REACH, RLIMS-P, SIGNOR, SPIKE, Sparser; PMID 15070733, 15459660, 15798197, 17102137, 17116885, 17296725, 17384638, 17582221, 18677104, 19793801, 23508805, 23897299, 7681363, 8515817, 9268380, 19230643, 26930412, 28396830, 32518522, 20068082, 19500427]
- Ccnb1 activates [this gene product] [ACSN, HINT, Wang; PMID 10373560, 12124778, 12814430, 15037762, 15070733, 15279786, 15917306, 16123593, 17303408, 17660363, 18590585, 19652693, 7575488, 7681363, 8348613, 8515817, 9001210, 9268380, 19858290, 33961781]
- Fbxw11 acts on [this gene product] [ACSN, HPRD, IntAct, Lit-BM-17, SPIKE; PMID 11900249, 12648680, 15459660, 15703371, 16697054, 17884153, 18931676, 19270156, 19622404, 19686080, 19809470, 19847258, 15070733, 16085715, 25241761, 22017875, 25332235, 25515538, 25900982, 17145710]
- Btrc inhibits [this gene product] [ACSN, HPRD, SIGNOR, SPIKE; PMID 11900249, 12648680, 15459660, 15703371, 16697054, 17884153, 18931676, 19270156, 19622404, 19686080, 19809470, 19847258, 15070733, 15340381, 16085715, 17145710]
- Plk1 inhibits (majority of sources) or activates [this gene product] [ACSN, HINT, HPRD, Kinexus, NCI-PID, PhosphoNetworks, PhosphoPoint, PhosphoSite, REACH, RLIMS-P, Reactome, SIGNOR, SPIKE, Sparser, Wang, dbPTM, iPTMnet, phosphoELM; PMID 18931676, 19270156, 19622404, 19686080, 15070733, 18469858, 32707033, 16085715, 15350223, 19489726, 23051732, 26899266, 28415805, 30067982, 18285803, 17145710]
- A0A8I6AMP0 acts on [this gene product] [ACSN, HINT, HPRD; PMID 11900249, 12648680, 15459660, 15703371, 16697054, 17884153, 18931676, 19270156, 19622404, 19686080, 19809470, 19847258, 15070733, 33574575]
- A0A0G2K4X8 acts on [this gene product] [ACSN; PMID 11900249, 12648680, 15459660, 15703371, 16697054, 17884153, 18931676, 19270156, 19622404, 19686080, 19809470, 19847258]
- Plk2 acts on [this gene product] [ACSN, PhosphoPoint, PhosphoSite; PMID 18931676, 19270156, 19622404, 19686080, 15070733, 16085715]
- Cdk2 inhibits [this gene product] [HINT, HPRD, PhosphoPoint, SIGNOR, iPTMnet; PMID 19858290, 20360007, 9268380, 7743995, 16085715]
- Akt1 (RAC-alpha serine/threonine-protein kinase) acts on [this gene product] [HPRD, InnateDB, Kinexus, PhosphoSite, iPTMnet, phosphoELM; PMID 15964826, 33796458, 34570813]
- [this gene product] ([this gene product]) acts on [this gene product] [HPRD, HPRD-phos, iPTMnet; PMID 17192257, 18691976, 19651622]
- Brsk1 (Serine/threonine-protein kinase BRSK1) acts on [this gene product] [HPRD, PhosphoPoint, PhosphoSite, SIGNOR, iPTMnet, phosphoELM; PMID 15150265, 15964826]
- Brsk2 acts on [this gene product] [HPRD, HPRD-phos, PhosphoPoint, PhosphoSite, iPTMnet, phosphoELM; PMID 15150265, 15964826]
- Cdca3 (Cell division cycle-associated protein 3) inhibits [this gene product] [HPRD, SPIKE; PMID 12679038, 15733861]
- Csnk2a1 (Casein kinase II subunit alpha) inhibits [this gene product] [HPRD, Kinexus, PhosphoPoint, PhosphoSite, SIGNOR, iPTMnet, phosphoELM; PMID 16085715, 16964243]
- A0A8I6A2T9 inhibits [this gene product] [SIGNOR; PMID 15037762]
- A0A8I6AVF8 activates [this gene product] [SIGNOR; PMID 33108758]
- Cdc14a activates [this gene product] [REACH, RLIMS-P, SIGNOR; PMID 23051732]
- Csnk1d (Casein kinase I isoform delta) inhibits [this gene product] [PhosphoSite, SIGNOR, iPTMnet; PMID 24817118]
- Csnk2b (Casein kinase II subunit beta) activates (majority of sources) or inhibits [this gene product] [SPIKE; PMID 18469858]
- Ctdp1 activates [this gene product] [SIGNOR; PMID 27670139]
- Gsk3b inhibits [this gene product] [PhosphoSite, SIGNOR, iPTMnet; PMID 24817118]
- Nim1k inhibits [this gene product] [SIGNOR; PMID 8515817]
- Signalling regulators without a cited paper, each inhibits [this gene product]: Klf2 [Wang]
- A0A0G2JSI8 represses transcription of [this gene product] [HTRIdb, SIGNOR, TRRUST, DoRothEA confidence D; PMID 16281084, 20610535]
- Fos (Protein c-Fos) induces transcription of [this gene product] [ENCODE-proximal, ExTRI, NTNU.Curated, PAZAR, DoRothEA confidence D; PMID 11500387, 16000406]
- Klf2 (Krueppel-like factor 2) represses transcription of [this gene product] [ExTRI, GEREDB, TRRUST, DoRothEA confidence D; PMID 15735666, 21382345]
- A6JDG0 represses transcription of [this gene product] [ExTRI, NTNU.Curated; PMID 22115574]
- E2f4 induces transcription of [this gene product] [DoRothEA-A, ENCODE-proximal, HTRIdb, PAZAR, ReMap, RegNetwork, TRED, DoRothEA confidence A; PMID 17531812]
- Foxp3 regulates transcription of [this gene product] [HTRIdb; PMID 20554955]
- Jun (Transcription factor Jun) induces transcription of [this gene product] [ENCODE-proximal, NTNU.Curated; PMID 11500387]
- Phosphorylation at Ser52 by Plk1 [SIGNOR; PMID 15070733, 15350223, 16085715]; Plk1 [SIGNOR; PMID 15070733, 15350223, 16085715]
- Phosphorylation at Ser121 by Csnk2a1 [KEA, PhosphoSite, SIGNOR, phosphoELM; PMID 16085715]
-  at Ser123 by Cdk2 [SIGNOR; PMID 16085715]; Cdk2 [SIGNOR; PMID 16085715]
- Dephosphorylation at Ser123 by Cdc14a [SIGNOR; PMID 23051732]
- Phosphorylation at Ser123 by Cdk1 [HPRD, KEA, PhosphoSite, REACH, RLIMS-P, SIGNOR, Sparser, dbPTM, phosphoELM; PMID 15070733, 16085715, 17570479, 19489726, 23051732, 30067982]; Plk1 [NCI-PID, REACH, RLIMS-P, SIGNOR, Sparser; PMID 15070733, 15350223, 16085715, 19489726, 30067982]; Plk2 [KEA; PMID 15070733, 16085715]; Cdk2 [SIGNOR; PMID 16085715]; Plk1 [SIGNOR; PMID 16085715]; Cdc14a [REACH, RLIMS-P, SIGNOR; PMID 23051732]; Cdk2 [SIGNOR; PMID 16085715]; Ccnb1 [SIGNOR; PMID 23051732]
- Dephosphorylation at Ser139 by Cdc14a [SIGNOR; PMID 23051732]
- Phosphorylation at Ser139 by Cdk1 [KEA, PhosphoSite, RLIMS-P; PMID 17570479, 23051732]; Cdc14a [REACH, SIGNOR; PMID 23051732]
- Phosphorylation at Thr173 by [this gene product] [HPRD, KEA, PhosphoSite, phosphoELM; PMID 17192257, 18691976, 19651622]
- Phosphorylation at Thr187 by Csnk2a1 [KEA; PMID 16964243]
- Phosphorylation at Thr190 by Csnk2a1 [KEA; PMID 16964243]
- Phosphorylation at Ser193 by Csnk2a1 [KEA; PMID 16964243]
- Phosphorylation at Ser211 by Gsk3b [PhosphoSite, SIGNOR; PMID 24817118]
- Phosphorylation at Ser212 by Csnk1d [PhosphoSite, SIGNOR; PMID 24817118]
- Phosphorylation at Ser642 by Brsk2 [HPRD, KEA, PhosphoSite, phosphoELM; PMID 15150265, 15964826]; Brsk1 [HPRD, KEA, PhosphoSite, SIGNOR, phosphoELM; PMID 15150265, 15964826]; Akt1 [HPRD, KEA, PhosphoSite, phosphoELM; PMID 15964826]
- Binding partners, no direction known: A6ISX9 [IntAct, SPIKE; PMID 15778465, 36931259]; F7EW79 [HINT, Lit-BM-17; PMID 18062707, 9499405]; Sfnl1 [IntAct, SPIKE; PMID 15778465, 36931259]; Ywhaq [HINT, InnateDB; PMID 15161933, 15964826, 36931259]; Ywhaz [HINT, HPRD, IntAct, Lit-BM-17, SPIKE; PMID 15161933, 35271311, 36931259]

Target: Wee1
Identifier: Q63802
Protein name: Wee1-like protein kinase